Myo-inositol degradation into D-glucuronate in Stegodyphus mimosarum

Class: Polyol metabolism. Proteins placed by automatic annotation (unreviewed entries).

Sub-pathway: D-glucuronate from myo-inositol
Step 1 of 1: inositol oxygenase (EC 1.13.99.1). Genes: X975_18279 (A0A087T2G3)
  myo-inositol + O2 = D-glucuronate + H2O + H(+) [RHEA:23696]
